L-tryptophan degradation to 2-amino-3-carboxymuconate semialdehyde

Organism: Zea mays M37W
Source: MaizeGDB_E2P2_M37W E2P2 pathway table (computationally predicted pathway/genome database)

Identifier: PWY-5651
Pathway class: L-tryptophan Degradation
Linked pathways: 2-amino-3-carboxymuconate-6-semialdehyde -> NAD biosynthesis from 2-amino-3-carboxymuconate semialdehyde
Evidence in the reference record: computational

Summary (from the reference record of this pathway):
This upstream portion of tryptophan degradation is found in many eukaryotes (iincluding all metazoa) and some prokaryotes. The compound aminocarboxymuconate semialdehyde, at which this pathway ends, is a branching point: it can be processed via 2-oxoadipate to be completely degraded to acetyl-CoA and ammonia, it can be channeled to form quinolinate, a precursor for NAD, or, as is the case in certain bacteria, it can be degraded via 2-ketopentenoate.

In mammals this pathway occurs in the cytoplasm.

Steps:
1. L-tryptophan + dioxygen => N-Formyl-L-kynurenine (EC 1.13.11.11, 1.13.11.52; RXN-8665)
   no enzyme is linked to this step in the database
2. N-Formyl-L-kynurenine + H2O => L-kynurenine + formate + H+ (EC 3.5.1.9; ARYLFORMAMIDASE-RXN)
   enzyme: arylformamidase, encoded by Zm00032ab213800, Zm00032ab242610, Zm00032ab320460
3. L-kynurenine + dioxygen + NADPH + H+ => 3-hydroxy-L-kynurenine + H2O + NADP+ (EC 1.14.13.9; KYNURENINE-3-MONOOXYGENASE-RXN)
   enzyme: kynurenine 3-monooxygenase, encoded by Zm00032ab252210
4. 3-hydroxy-L-kynurenine + H2O => H+ + 3-hydroxyanthranilate + L-alanine (EC 3.7.1.3; 3-HYDROXY-KYNURENINASE-RXN)
   no enzyme is linked to this step in the database
5. 3-hydroxyanthranilate + dioxygen => H+ + 2-amino-3-carboxymuconate-6-semialdehyde (EC 1.13.11.6; 1.13.11.6-RXN)
   no enzyme is linked to this step in the database

Genes (4): Zm00032ab213800, Zm00032ab242610, Zm00032ab320460, Zm00032ab252210
